# Monobactam biosynthesis - Azoarcus sp. DD4
KEGG pathway azr00261
Organism: Azoarcus sp. DD4 (Prokaryotes > Bacteria > Betaproteobacteria > Azoarcus)
Derived from the reference map by orthology, which does not show that the pathway is active here.
Class: Metabolism > Biosynthesis of other secondary metabolites

[Reactions]
L-Aspartate => 4-Phospho-L-aspartate. ATP + L-Aspartate <=> ADP + 4-Phospho-L-aspartate (R00480, EC 2.7.2.4). Catalysed by aspartate kinase: CJ010_19255.
Sulfate => Adenylyl sulfate. ATP + Sulfate <=> Diphosphate + Adenylyl sulfate (R00529, EC 2.7.7.4). Catalysed by bifunctional enzyme CysN/CysC: cysC (CJ010_21690); sulfate adenylyltransferase subunit 1: CJ010_02870; sulfate adenylyltransferase subunit 2: CJ010_02875.
Pyruvate + L-Aspartate 4-semialdehyde => (2S,4S)-4-Hydroxy-2,3,4,5-tetrahydrodipicolinate. L-Aspartate 4-semialdehyde + Pyruvate <=> (2S,4S)-4-Hydroxy-2,3,4,5-tetrahydrodipicolinate + H2O (R10147, EC 4.3.3.7). Catalysed by 4-hydroxy-tetrahydrodipicolinate synthase: CJ010_06610.
(2S,4S)-4-Hydroxy-2,3,4,5-tetrahydrodipicolinate => 2,3,4,5-Tetrahydrodipicolinate. 2,3,4,5-Tetrahydrodipicolinate + NAD+ + H2O <=> (2S,4S)-4-Hydroxy-2,3,4,5-tetrahydrodipicolinate + NADH + H+ (R04198, EC 1.17.1.8). Catalysed by 4-hydroxy-tetrahydrodipicolinate reductase: CJ010_16270.
(2S,4S)-4-Hydroxy-2,3,4,5-tetrahydrodipicolinate => 2,3,4,5-Tetrahydrodipicolinate. 2,3,4,5-Tetrahydrodipicolinate + NADP+ + H2O <=> (2S,4S)-4-Hydroxy-2,3,4,5-tetrahydrodipicolinate + NADPH + H+ (R04199, EC 1.17.1.8). Catalysed by 4-hydroxy-tetrahydrodipicolinate reductase: CJ010_16270.
(S)-4-Hydroxymandelate => 4-Hydroxyphenylglyoxylate. (S)-4-Hydroxymandelate + Oxygen <=> 4-Hydroxyphenylglyoxylate + Hydrogen peroxide (R06633, EC 1.1.3.46). Catalysed by 4-hydroxymandelate oxidase: CJ010_03930.

[Other genes on the map]
asd (CJ010_06310): aspartate-semialdehyde dehydrogenase [K00133; EC 1.2.1.11]
